Organism: Mus musculus (translated from human by orthology)
Evidence: text mining, prediction, high-throughput screens or automatic expansion of pathway diagrams; not curated as such by hand

Text-mined or predicted regulation:
- Transcription factors without a cited paper, each regulates transcription of [this gene product]: Cebpa, Ctcf, E2f4, Esr1, Ets1, Fos, Foxa1, Gata3, Hnf4a, Mitf, Stat1, Tal1, Tfap2c [PAZAR, DoRothEA confidence D]; Max, Usf1 [ENCODE-proximal]; Tp53 [ARACNe-GTEx, IntAct, DoRothEA confidence D]

Target: Spring1
Identifier: Q8BTG6
Protein name: SREBP regulating gene protein